Pathway: Nicotinate and nicotinamide metabolism - Dickeya zeae
KEGG pathway dzc00760
Organism: Dickeya zeae (Prokaryotes > Bacteria > Enterobacteria > Dickeya)
Genes are placed on KEGG's reference pathway by orthology. The organism may not use every step.
Only part of this genome's gene assignments is listed here.
Class: Metabolism > Metabolism of cofactors and vitamins

Reactions:
* L-Aspartate => Iminoaspartate. L-Aspartate + Oxygen <=> Iminoaspartate + Hydrogen peroxide (R00481, EC 1.4.3.16). Catalysed by L-aspartate oxidase: W909_15015.
* Deamino-NAD+ => NAD+. ATP + Deamino-NAD+ + Ammonia <=> AMP + Diphosphate + NAD+ (R00189, EC 6.3.1.5). Catalysed by NAD+ synthase: nadE (W909_10280).
* Succinate semialdehyde => Succinate. Succinate semialdehyde + NAD+ + H2O <=> Succinate + NADH + H+ (R00713, EC 1.2.1.16). Catalysed by succinate-semialdehyde dehydrogenase / glutarate-semialdehyde dehydrogenase: gabD (W909_10870).
* Succinate semialdehyde => Succinate. Succinate semialdehyde + NADP+ + H2O <=> Succinate + NADPH + H+ (R00714, EC 1.2.1.16, 1.2.1.79). Catalysed by succinate-semialdehyde dehydrogenase / glutarate-semialdehyde dehydrogenase: gabD.
* Nicotinate D-ribonucleotide => Nicotinate D-ribonucleoside. Nicotinate D-ribonucleotide + H2O <=> Nicotinate D-ribonucleoside + Orthophosphate (R03346, EC 3.1.3.5). Catalysed by 5'-nucleotidase / UDP-sugar diphosphatase: ushA (W909_05385).
* Nicotinate D-ribonucleoside <=> Nicotinate. Nicotinate D-ribonucleoside + Orthophosphate <=> Nicotinate + alpha-D-Ribose 1-phosphate + H+ (R02295, EC 2.4.2.1). Catalysed by purine-nucleoside phosphorylase: deoD (W909_03175).
* Deamino-NAD+ => Nicotinate D-ribonucleotide. Deamino-NAD+ + H2O <=> AMP + Nicotinate D-ribonucleotide (R03004, EC 3.6.1.22, 3.6.1.9). Catalysed by NAD+ diphosphatase: nudC (W909_01185); nucleoside triphosphate diphosphatase: mazG (W909_15975).
* NAD+ => Nicotinamide D-ribonucleotide. NAD+ + H2O <=> AMP + Nicotinamide D-ribonucleotide (R00103, EC 3.6.1.22, 3.6.1.9). Catalysed by NAD+ diphosphatase: nudC; nucleoside triphosphate diphosphatase: mazG.
* NAD+ => NADP+. ATP + NAD+ <=> ADP + NADP+ (R00104, EC 2.7.1.23). Catalysed by NAD+ kinase: ppnK (W909_03820).
* NAD+ <=> NADP+. NADPH + NAD+ + H+ <=> NADP+ + NADH + H+ (R13176, EC 7.1.1.1). Catalysed by proton-translocating NAD(P)+ transhydrogenase subunit alpha: pntA (W909_09925); proton-translocating NAD(P)+ transhydrogenase subunit beta: pntB (W909_09920).
* Nicotinamide D-ribonucleotide => Nicotinamide-beta-riboside. Nicotinamide D-ribonucleotide + H2O <=> Nicotinamide-beta-riboside + Orthophosphate (R02323, EC 3.1.3.5). Catalysed by 5'-nucleotidase / UDP-sugar diphosphatase: ushA.
* Nicotinamide-beta-riboside <=> Nicotinamide. Nicotinamide-beta-riboside + Orthophosphate <=> Nicotinamide + alpha-D-Ribose 1-phosphate (R02294, EC 2.4.2.1). Catalysed by purine-nucleoside phosphorylase: deoD.
